Lipopolysaccharide Biosynthesis / Recycling in Gordonia aichiensis NBRC 108223
Subsystem of EMBL GEMs Gordonia aichiensis NBRC 108223, a genome-scale metabolic model of Gordonia aichiensis NBRC 108223. It holds 4 reactions.
The model file names no subsystems; reactions are grouped by the subsystem or pathway that their identifiers have in BiGG, VMH, KEGG or MetaCyc, so a group may be only a fragment of its pathway.

1. Galactosyltransferase LPS O antigen biosynthesis (OGLT)
   Undecaprenyl phosphate + UDPgalactose → UMP + Undecaprenyl-diphosphate-galactose  (cytosol)

2. Rhamnosyl transferase LPS O antigen biosynthesis (ORLT)
   DTDP-L-rhamnose + Undecaprenyl-diphosphate-galactose → DTDP + H+ + Undecaprenyl-diphosphate-galactose-rhamnose  (cytosol)

3. Mannosyl transferase LPS O antigen biosynthesis (OMLT)
   GDP-D-mannose + Undecaprenyl-diphosphate-galactose-rhamnose → GDP + H+ + Undecaprenyl-diphosphate-galactose-rhamnose-mannose  (cytosol)

4. Abequosyl transferase LPS O antigen biosynthesis (OALT)
   Undecaprenyl-diphosphate-galactose-rhamnose-mannose + CDP-abequose → CDP + H+ + Undecaprenyl diphosphate galactose-rhamnose-mannose-abequose  (cytosol)